# Peroxisome - Rothia aeria
KEGG pathway raj04146
Organism: Rothia aeria (Prokaryotes > Bacteria > Actinomycetota > Rothia)
The steps and any description are KEGG's general ones. This genome's genes are matched to them by orthology.
Class: Cellular Processes > Transport and catabolism

Peroxisomes are essential organelles that play a key role in redox signalling and lipid homeostasis. They contribute to many crucial metabolic processes such as fatty acid oxidation, biosynthesis of ether lipids and free radical detoxification. The biogenesis of peroxisomes starts with the early peroxins PEX3, PEX16 and PEX19 and proceeds via several steps. The import of membrane proteins into peroxisomes needs PEX19 for recognition, targeting and insertion via docking at PEX3. Matrix proteins in the cytosol are recognized by peroxisomal targeting signals (PTS) and transported to the docking complex at the peroxisomal membrane. Peroxisomes' deficiencies lead to severe and often fatal inherited peroxisomal disorders (PD). PDs are usually classified in two groups. The first group is disorders of peroxisome biogenesis which include Zellweger syndrome, and the second group is single peroxisomal enzyme deficiencies.

## Genes
RA11412_0185: long-chain-fatty-acid-CoA ligase [K01897; EC 6.2.1.3]
RA11412_1318: long-chain-fatty-acid--CoA ligase [K01897; EC 6.2.1.3]
RA11412_1377: long-chain-fatty-acid-CoA ligase [K01897; EC 6.2.1.3]
RA11412_2138: hypothetical protein [K01897; EC 6.2.1.3]
RA11412_2395: NADH pyrophosphatase [K03426; EC 3.6.1.22]
RA11412_2673: catalase [K03781; EC 1.11.1.6]
